urate conversion to allantoin I

Organism: Oryza glaberrima
Source: OglaberrimaCyc enzyme list, placed on PMN pathways by enzyme name (computationally predicted pathway/genome database)

Identifier: PWY-5691
Pathway class: Urate Degradation
Linked pathways: (S)-(+)-allantoin -> Allantoin Degradation
Evidence in the reference record: computational, experimental
References: PMID 1998721

Summary (from the reference record of this pathway):
The purine degradation pathway plays an important role in nitrogen metabolism in most organisms. The final product of de novo purine biosynthesis, IMP, is degraded through sequential enzymatic steps into urate, which contains a high level of nitrogen [PMID 11891236] (see purine nucleotides degradation I (plants)). In most organisms, including some bacteria, plants, and certain animals, urate is metabolized via a common pathway, producing the stereospecific form (S)-(+)-allantoin as the final product [PMID 16317038]. Some organisms that are not able to degrade urate include humans, apes, birds and reptiles [PMID 16462750]. It has previously been thought that allantoin is formed from urate in a single step, catalyzed by sepiapterin reductase. However, it is now established that the process involves three different enzymes [PMID 16462750]. In the first step of the pathway factor-independent urate hydroxylase catalyzes the conversion of urate to 5-hydroxyisourate. 5-hydroxyisourate is relatively unstable, and indeed decomposes in vitro to yield allantoin. However, this spontaneous reaction is unlikely to be physiologically relevant, because spontaneous decomposition yields racemic allantoin, while organisms contain mostly the (S)-(+)-allantoin enantiomer. An enzyme that catalyzes the hydrolysis of the N1-C6 bond of 5-hydroxyisourate, forming 2-oxo-4-hydroxy-4-carboxy-5-ureidoimidazoline, has been discovered and isolated from Glycine max [PMID 10567345]. An enzyme that catalyzes the decarboxylation of 2-oxo-4-hydroxy-4-carboxy-5-ureidoimidazoline to (S)-(+)-allantoin was first discovered in mouse [PMID 16462750] and later purified from Arabidopsis thaliana col[PMID 20167108, 20511299] and Bacillus subtilis [PMID 17567580]. This pathway is part of various metaboilc processes, including both degradative pathways, such as the degradation of purines to glyoxylate and urea or ammonia, and biosynthetic pathways, such as the plant biosynthesis of ureides, which is part of the mechanism used by tropical legumes to trasport the nitrogen fixed by their bacterial symbionts in the root nodules to the rest of the plant (see ureide biosynthesis).

Reaction steps:
1. urate + dioxygen + H2O => (S)-5-hydroxyisourate + hydrogen peroxide (EC 1.7.3.3; URATE-OXIDASE-RXN)
   enzyme: urate hydroxylase, encoded by ORGLA01G0321600
2. (S)-5-hydroxyisourate + H2O => (S)-2-oxo-4-hydroxy-4-carboxy-5-ureidoimidazoline + H+ (EC 3.5.2.17; 3.5.2.17-RXN)
   enzyme: 5-hydroxyisourate hydrolase, encoded by ORGLA03G0187200
3. H+ + (S)-2-oxo-4-hydroxy-4-carboxy-5-ureidoimidazoline => (S)-(+)-allantoin + CO2 (EC 4.1.1.97; RXN-6201)
   enzyme: 5-hydroxy-2-oxo-4-ureido-2,5-dihydro-1H imidazole-5-carboxylate decarboxylase, encoded by ORGLA03G0187200

Genes (2): ORGLA01G0321600, ORGLA03G0187200
